Organism: Trachymyrmex cornetzi. Proteins placed by automatic annotation (unreviewed entries).

Sub-pathway: L-glutamate 5-semialdehyde from L-glutamate
Step 2 of 2: glutamate-5-semialdehyde dehydrogenase (EC 1.2.1.41); glutamate 5-kinase (EC 2.7.2.11). Genes: ALC57_18922 (A0A195D7V7)
  L-glutamate 5-semialdehyde + phosphate + NADP(+) = L-glutamyl 5-phosphate + NADPH + H(+) [RHEA:19541]
  L-glutamate + ATP = L-glutamyl 5-phosphate + ADP [RHEA:14877]

Sub-pathway: L-proline from L-glutamate 5-semialdehyde
Step 1 of 1: pyrroline-5-carboxylate reductase (EC 1.5.1.2). Genes: ALC57_10301 (A0A151J4M5), ALC57_09810 (A0A195DYH3)
  L-proline + NADP(+) = (S)-1-pyrroline-5-carboxylate + NADPH + 2 H(+) [RHEA:14109]
  L-proline + NAD(+) = (S)-1-pyrroline-5-carboxylate + NADH + 2 H(+) [RHEA:14105]

Not placed at a step:
Other members. Genes: ALC57_10902 (A0A151J340)

Pathway: L-proline biosynthesis (amino-acid biosynthesis) in Trachymyrmex cornetzi.
